Ligand: IL20
Organism: Pan troglodytes

Receptors in cell-cell communication lists:
- IL20RA: listed by ConnectomeDB2025; inferred from the human pair; PMID 11163236, 11564763, 12351624
- IL20RB: listed by ConnectomeDB2025; inferred from the human pair; PMID 11163236, 11564763, 12351624, 14580208
- IL22RA1: listed by ConnectomeDB2025; inferred from the human pair; PMID 11564763, 12351624